Organism: Aspergillus welwitschiae. Proteins placed by automatic annotation (unreviewed entries).

Other members. Genes: NCS6 (BDQ94DRAFT_179008, A0A3F3Q1F4)

Pathway: ergosterol biosynthesis (steroid metabolism) in Aspergillus welwitschiae.
